Organism: Pontivivens ytuae MT2928, genome GCF_015679265.1 (Alphaproteobacteria); 1 of 4 orthologous groups of one pathway present.

- CsgF, Type VIII secretion (curli biogenesis) assembly factor CsgF (COG6061): I0K15_RS19235 (WP_196103089.1, 120 aa)
Not found in this genome: CsgA (COG6058), CsgC (COG6059), CsgE (COG6060)

Pathway or system: Type VIII secretion system.
